Biosynthesis of 12-, 14- and 16-membered macrolides in unclassified Eisenbergiella (metagenomic species pangenome msp_0085)
Subsystem of Gut microbiome atlas model msp_0085, a genome-scale metabolic model of unclassified Eisenbergiella (metagenomic species pangenome msp_0085). It holds 16 reactions.
The model file names no subsystems; reactions are grouped by the subsystem or pathway that their identifiers have in BiGG, VMH, KEGG or MetaCyc, so a group may be only a fragment of its pathway.

reaction | equation | compartment | EC | gene rule | PMID
rxn04345 | dTDP-L-oleandrose + Avermectin B2a aglycone ⇌ dTDP + Avermectin B2a monosaccharide | cytosol | 2.4.1.- | - | -
rxn04346 | dTDP-L-oleandrose + Avermectin B2a monosaccharide ⇌ dTDP + Avermectin B2a | cytosol | 2.4.1.- | - | -
rxn04347 | dTDP-L-oleandrose + Avermectin A2a aglycone ⇌ dTDP + Avermectin A2a monosaccharide | cytosol | 2.4.1.- | - | -
rxn04348 | dTDP-L-oleandrose + Avermectin A2a monosaccharide ⇌ dTDP + Avermectin A2a | cytosol | 2.4.1.- | - | -
rxn04349 | dTDP-L-oleandrose + Avermectin B1a aglycone ⇌ dTDP + Avermectin B1a monosaccharide | cytosol | 2.4.1.- | - | -
rxn04350 | dTDP-L-oleandrose + Avermectin B1a monosaccharide ⇌ dTDP + Avermectin B1a | cytosol | 2.4.1.- | - | -
rxn04351 | dTDP-L-oleandrose + Avermectin A1a aglycone ⇌ dTDP + Avermectin A1a monosaccharide | cytosol | 2.4.1.- | - | -
rxn04352 | dTDP-L-oleandrose + Avermectin A1a monosaccharide ⇌ dTDP + Avermectin A1a | cytosol | 2.4.1.- | - | -
rxn04353 | dTDP-L-oleandrose + Avermectin B2b aglycone ⇌ dTDP + Avermectin B2b monosaccharide | cytosol | 2.4.1.- | - | -
rxn04354 | dTDP-L-oleandrose + Avermectin B2b monosaccharide ⇌ dTDP + Avermectin B2b | cytosol | 2.4.1.- | - | -
rxn04355 | dTDP-L-oleandrose + Avermectin A2b aglycone ⇌ dTDP + Avermectin A2b monosaccharide | cytosol | 2.4.1.- | - | -
rxn04356 | dTDP-L-oleandrose + Avermectin A2b monosaccharide ⇌ dTDP + Avermectin A2b | cytosol | 2.4.1.- | - | -
rxn04357 | dTDP-L-oleandrose + Avermectin B1b aglycone ⇌ dTDP + Avermectin B1b monosaccharide | cytosol | 2.4.1.- | - | -
rxn04358 | dTDP-L-oleandrose + Avermectin B1b monosaccharide ⇌ dTDP + Avermectin B1b | cytosol | 2.4.1.- | - | -
rxn04359 | dTDP-L-oleandrose + Avermectin A1b aglycone ⇌ dTDP + Avermectin A1b monosaccharide | cytosol | 2.4.1.- | - | -
rxn04360 | dTDP-L-oleandrose + Avermectin A1b monosaccharide ⇌ dTDP + Avermectin A1b | cytosol | 2.4.1.- | - | -